MapMan bin: RNA processing > RNA modification > tRNA maturation > tRNA methylation > TRM7-TRM732/TRM734 tRNA cytidine/guanine-methyltransferase complex > component TRM734
Species: Marchantia polymorpha
Database: MapMan bin assignment (MapMan store resource 538)
Identifier: 16.2.4.12.2.3
Parent bin: RNA processing > RNA modification > tRNA maturation > tRNA methylation > TRM7-TRM732/TRM734 tRNA cytidine/guanine-methyltransferase complex

Genes assigned to this bin (1):
- mapoly0020s0127
